LPS lipid A biosynthesis in Starkeya nomas

Class: Bacterial outer membrane biogenesis. Proteins placed by automatic annotation (unreviewed entries).

Member: UDP-N-acetylglucosamine diphosphorylase (EC 2.7.7.23); glucosamine-1-phosphate N-acetyltransferase (EC 2.3.1.157). Genes: glmU_1 (STARVERO_01392, A0A5S9NNR0)
  N-acetyl-alpha-D-glucosamine 1-phosphate + UTP + H(+) = UDP-N-acetyl-alpha-D-glucosamine + diphosphate [RHEA:13509]
  alpha-D-glucosamine 1-phosphate + acetyl-CoA = N-acetyl-alpha-D-glucosamine 1-phosphate + CoA + H(+) [RHEA:13725]
Member: UDP-3-O-(3-hydroxymyristoyl)glucosamine N-acyltransferase (EC 2.3.1.191). Genes: lpxD (STARVERO_01418, A0A5S9NP50)
  a UDP-3-O-[(3R)-3-hydroxyacyl]-alpha-D-glucosamine + a (3R)-hydroxyacyl-[ACP] = a UDP-2-N,3-O-bis[(3R)-3-hydroxyacyl]-alpha-D-glucosamine + holo-[ACP] + H(+) [RHEA:53836]
